# Nucleotide metabolism > pyrimidines > catabolism > dihydopyrimidine aminohydrolase (PYD2)

Organism: Amborella trichopoda
Source: MapMan bin assignment (PLAZA 5.0)

Genes assigned to this bin (1):
- ATR1096G054

Identifier: 6.2.4.4
Parent bin: Nucleotide metabolism > pyrimidines > catabolism
